One subsystem of EMBL GEMs Marichromatium purpuratum 984, a genome-scale metabolic model of Marichromatium purpuratum 984: 7 reactions and 12 genes.
The model file names no subsystems; reactions are grouped by the subsystem or pathway that their identifiers have in BiGG, VMH, KEGG or MetaCyc, so a group may be only a fragment of its pathway.

1. Alanine racemase, EC 5.1.1.1
   L-Alanine <-> D-Alanine  (cytosol)
   Genes: WP_005224307.1

2. D-Amino acid dehydrogenase, EC 1.4.99.1
   D-Alanine + Flavin adenine dinucleotide oxidized + H2O -> Flavin adenine dinucleotide reduced + Ammonium + Pyruvate  (cytosol)
   Genes: WP_005224556.1

3. L-alanine transaminase, EC 2.6.1.2
   2-Oxoglutarate + L-Alanine <-> L-Glutamate + Pyruvate  (cytosol)
   Genes: WP_005223936.1 or WP_005224026.1 or WP_005225008.1

4. Aspartate transaminase, EC 2.6.1.1
   2-Oxoglutarate + L-Aspartate <-> L-Glutamate + Oxaloacetate  (cytosol)
   Genes: WP_005223134.1 or WP_005225008.1

5. Aspartate semialdehyde dehydrogenase  irreversible, EC 1.2.1.11
   4-Phospho-L-aspartate + H+ + Nicotinamide adenine dinucleotide phosphate - reduced -> L-Aspartate 4-semialdehyde + Nicotinamide adenine dinucleotide phosphate + Phosphate  (cytosol)
   Genes: WP_005224569.1

6. Asparagine synthase (glutamine-hydrolysing), EC 6.3.5.4
   L-Aspartate + ATP + L-Glutamine + H2O -> AMP + L-Asparagine + L-Glutamate + H+ + Diphosphate  (cytosol)
   Genes: WP_005220240.1 or WP_005220474.1 or WP_005220572.1 or WP_005222877.1

7. L-aspartate oxidase, EC 1.4.3.2
   L-Aspartate + H2O + O2 -> Hydrogen peroxide + Ammonium + Oxaloacetate  (cytosol)
   Genes: WP_005224166.1

Genes: WP_005224307.1, WP_005223936.1, WP_005224026.1, WP_005225008.1, WP_005224569.1, WP_005220240.1, WP_005220474.1, WP_005220572.1, WP_005222877.1, WP_005224166.1, WP_005223134.1, WP_005224556.1

Subsystem: Alanine and Aspartate Metabolism